Organism: Lacticaseibacillus camelliae DSM 22697 = JCM 13995. Proteins placed by automatic annotation (unreviewed entries).

Sub-pathway: UDP-N-acetyl-alpha-D-glucosamine from N-acetyl-alpha-D-glucosamine 1-phosphate
Step 1 of 1: UDP-N-acetylglucosamine diphosphorylase (EC 2.7.7.23); glucosamine-1-phosphate N-acetyltransferase (EC 2.3.1.157). Genes: glmU (FC75_GL002068, A0A0R2FN42)
  N-acetyl-alpha-D-glucosamine 1-phosphate + UTP + H(+) = UDP-N-acetyl-alpha-D-glucosamine + diphosphate [RHEA:13509]
  alpha-D-glucosamine 1-phosphate + acetyl-CoA = N-acetyl-alpha-D-glucosamine 1-phosphate + CoA + H(+) [RHEA:13725]

Pathway: UDP-N-acetyl-alpha-D-glucosamine biosynthesis (nucleotide-sugar biosynthesis) in Lacticaseibacillus camelliae DSM 22697 = JCM 13995.
